Aromatic Compound degradation in Pseudomonas syringae pv tomato str DC3000
Subsystem of EMBL GEMs Pseudomonas syringae pv tomato str DC3000, a genome-scale metabolic model of Pseudomonas syringae pv tomato str DC3000. It holds 6 reactions and 5 genes.
The model file names no subsystems; reactions are grouped by the subsystem or pathway that their identifiers have in BiGG, VMH, KEGG or MetaCyc, so a group may be only a fragment of its pathway.

reaction | equation | compartment | EC | gene rule | PMID
BSCT: Benzoylsuccinyl-CoA thiolase | CoA + 4 H+ + O-Succinylbenzoyl-CoA ⇌ Succinyl-CoA + Benzoyl-CoA | cytosol | - | - | -
SUCBZT1: Succinyl:benzoate CoA transferase | 4 H+ + Succinyl-CoA + Benzoate ⇌ Succinate + Benzoyl-CoA | cytosol | - | - | -
SUCBZT2: Succinyl:4-hydroxybenzoate CoA transferase | 4-Hydroxybenzoate + Succinyl-CoA ⇌ Succinate + 4 hydroxybenoyl CoA | cytosol | - | - | -
4HBZR: 4-hydroxybenzoylCoA reducatse | 6 H+ + 4 hydroxybenoyl CoA + Ferredoxin (reduced form 4:2) → H2O + Benzoyl-CoA + Ferredoxin (oxidized form 4:2) | cytosol | - | NP_792461.1 and NP_792664.1 and NP_794402.1 | -
BZDH: Benzaldehyde dehydrogenase | H2O + NAD+ + Benzaldehyde → 2 H+ + NADH + Benzoate | cytosol | 1.2.1.29 | NP_792747.1 | -
VNDH_2: VNDH 2 | H2O + NAD+ + 4-Hydroxybenzaldehyde → 4-Hydroxybenzoate + 2 H+ + NADH | cytosol | 1.2.1.64 | NP_792741.1 | -